Organism: Utricularia gibba
Source: MapMan bin assignment (PLAZA 5.0)

Genes assigned to this bin (1):
- unitig_32.g11755

MapMan bin: Protein biosynthesis > organelle machinery > translation initiation > methionyl-tRNA formyltransferase
Identifier: 17.7.3.1
Parent bin: Protein biosynthesis > organelle machinery > translation initiation
